Pathway: Tyrosine metabolism - Comamonas aquatica
KEGG pathway caqt00350
Organism: Comamonas aquatica (Prokaryotes > Bacteria > Betaproteobacteria > Comamonas)
Derived from the reference map by orthology, which does not show that the pathway is active here.
Class: Metabolism > Amino acid metabolism

[Reactions]
L-Tyrosine <=> 3-(4-Hydroxyphenyl)pyruvate. L-Tyrosine + 2-Oxoglutarate <=> 3-(4-Hydroxyphenyl)pyruvate + L-Glutamate (R00734, EC 2.6.1.57, 2.6.1.9). Catalysed by histidinol-phosphate aminotransferase: KAQ61_00560, KAQ61_10220; aromatic-amino-acid transaminase: KAQ61_06145.
4-Fumarylacetoacetate => Acetoacetate + Fumarate. Acetoacetate + Fumarate <=> 4-Fumarylacetoacetate + H2O (R01364, EC 3.7.1.2). Catalysed by fumarylacetoacetate (FAA) hydrolase: KAQ61_14885.
5-Carboxymethyl-2-hydroxymuconate <=> 5-Carboxy-2-oxohept-3-enedioate (R04379, EC 5.3.3.10). Catalysed by 5-carboxymethyl-2-hydroxymuconate isomerase: KAQ61_12265.
3-Fumarylpyruvate => Pyruvate + Fumarate. 3-Fumarylpyruvate + H2O <=> Fumarate + Pyruvate (R01085, EC 3.7.1.20). Catalysed by fumarylpyruvate hydrolase: KAQ61_06690.
2,4-Dihydroxyhept-2-enedioate => Succinate semialdehyde. Succinate semialdehyde + Pyruvate <=> 2,4-Dihydroxyhept-2-enedioate (R01647, EC 4.1.2.52). Catalysed by 4-hydroxy-2-oxoheptanedioate aldolase: KAQ61_14320.
Succinate semialdehyde => Succinate. Succinate semialdehyde + NAD+ + H2O <=> Succinate + NADH + H+ (R00713, EC 1.2.1.16). Catalysed by succinate-semialdehyde dehydrogenase / glutarate-semialdehyde dehydrogenase: KAQ61_14315, KAQ61_08285.
Succinate semialdehyde => Succinate. Succinate semialdehyde + NADP+ + H2O <=> Succinate + NADPH + H+ (R00714, EC 1.2.1.16, 1.2.1.79). Catalysed by succinate-semialdehyde dehydrogenase / glutarate-semialdehyde dehydrogenase: KAQ61_14315, KAQ61_08285.
3,4-Dihydroxyphenylethyleneglycol <=> 3,4-Dihydroxymandelaldehyde. 3,4-Dihydroxyphenylethyleneglycol + NAD+ <=> 3,4-Dihydroxymandelaldehyde + NADH + H+ (R04880, EC 1.1.1.1). Catalysed by S-(hydroxymethyl)glutathione dehydrogenase / alcohol dehydrogenase: KAQ61_10750, KAQ61_11745.
